Glycogen biosynthesis in Segetibacter aerophilus

Class: Glycan biosynthesis. Proteins placed by automatic annotation (unreviewed entries).

Member: starch synthase (EC 2.4.1.21). Genes: glgA (SAE01_08240, A0A512B8P0)
  [(1->4)-alpha-D-glucosyl](n) + ADP-alpha-D-glucose = [(1->4)-alpha-D-glucosyl](n+1) + ADP + H(+) [RHEA:18189]
Other members. Genes: glgB (SAE01_08910, A0A512B8U9)
